CMP-3-deoxy-D-manno-octulosonate biosynthesis in Vibrio thalassae

Class: Nucleotide-sugar biosynthesis. Proteins placed by automatic annotation (unreviewed entries).

Sub-pathway: CMP-3-deoxy-D-manno-octulosonate from 3-deoxy-D-manno-octulosonate and CTP
Step 1 of 1: 3-deoxy-manno-octulosonate cytidylyltransferase (EC 2.7.7.38). Genes: kdsB (VTH8203_00879, A0A240EF09)
  3-deoxy-alpha-D-manno-oct-2-ulosonate + CTP = CMP-3-deoxy-beta-D-manno-octulosonate + diphosphate [RHEA:23448]
